Organism: Solanum tuberosum
Source: MapMan bin assignment (Mercator4 v7, UniTato)

Subgroup 1 (4):
Soltu.DM.02G011510, Soltu.DM.06G007050, Soltu.DM.08G010550, Soltu.DM.08G010560

2 (1):
Soltu.DM.08G007450

3 (4):
Soltu.DM.03G012720, Soltu.DM.03G012740, Soltu.DM.05G022840, Soltu.DM.05G022850

MapMan bin: 4 > 1 > 1 > 4
Identifier: 4.1.1.4
Parent bin: Amino acid metabolism > glutamate group amino acid biosynthesis > glutamate-derived amino acids
Child terms with annotated genes: 4 > 1 > 1 > 4 > 1 (4); 4 > 1 > 1 > 4 > 2 (1); 4 > 1 > 1 > 4 > 3 (4)
